Organism: Gallus gallus

Ligands in cell-cell communication lists:
- BGN: listed by ConnectomeDB2025; inferred from the human pair; PMID 19605353

Receptor: P2RX4